N(7)-methylguanine-tRNA biosynthesis in Pontivivens ytuae

Class: tRNA modification. Proteins placed by automatic annotation (unreviewed entries).

Member: tRNA (guanine(46)-N(7))-methyltransferase (EC 2.1.1.33). Genes: trmB (I0K15_05730, A0A7S9LU76)
  guanosine(46) in tRNA + S-adenosyl-L-methionine = N(7)-methylguanosine(46) in tRNA + S-adenosyl-L-homocysteine [RHEA:42708]
